# Aeromonas caviae KAM339

Carbohydrate-active enzymes of this genome, by CAZy family (locus or protein name [GenBank protein]).
Taxonomy ID: 648
Lineage: cellular organisms; Bacteria; Pseudomonadati; Pseudomonadota; Gammaproteobacteria; Aeromonadales; Aeromonadaceae; Aeromonas
Glycoside Hydrolases (GH) in 52 proteins; GlycosylTransferases (GT) in 30 proteins; Carbohydrate Esterases (CE) in 3 proteins; Auxiliary Activitys (AA) in 1 proteins; Carbohydrate-Binding Modules (CBM) in 16 proteins

GH1
  KAM339_023320 [BDA13791.1]
  KAM339_024540 [BDA13913.1]
  KAM339_011000 [BDA12559.1]
  KAM339_019020 (BglA) [BDA13361.1]
GH2
  KAM339_040230 (LacZ) [BDA15482.1]
  KAM339_001080 [BDA11567.1]
GH3
  KAM339_023280 [BDA13787.1]
  KAM339_011040 [BDA12563.1]
GH8
  KAM339_007270 (BcsZ) [BDA12186.1]
GH9
  KAM339_031220 [BDA14581.1]
GH13
  KAM339_038500 [BDA15309.1]
  KAM339_035720 [BDA15031.1]
  KAM339_012240 (MalS) [BDA12683.1]
  KAM339_037480 (TreC) [BDA15207.1]
  KAM339_024260 [BDA13885.1]
GH16
  KAM339_010980 (BglS) [BDA12557.1]
GH18+CBM5+CBM5
  KAM339_009820 [BDA12441.1]
GH20
  KAM339_029820 [BDA14441.1]
  KAM339_031240 [BDA14583.1]
GH23
  KAM339_018340 (MltF) [BDA13293.1]
  KAM339_037040 [BDA15163.1]
  KAM339_013050 [BDA12764.1]
  KAM339_029540 (SlT) [BDA14413.1]
  KAM339_002620 [BDA11721.1]
  KAM339_019430 [BDA13402.1]
  KAM339_009630 [BDA12422.1]
GH23+CBM50+CBM50+CBM50
  KAM339_029480 [BDA14407.1]
GH32
  KAM339_014380 [BDA12897.1]
GH36
  KAM339_026210 [BDA14080.1]
GH42
  KAM339_025320 (BgaB) [BDA13991.1]
GH53
  KAM339_025400 (GalA) [BDA13999.1]
  KAM339_025330 [BDA13992.1]
  KAM339_025300 [BDA13989.1]
GH63
  KAM339_031410 [BDA14600.1]
GH73
  KAM339_015890 (FlgJ) [BDA13048.1]
GH77
  KAM339_008150 (MalQ) [BDA12274.1]
GH84
  KAM339_030400 [BDA14499.1]
GH102
  KAM339_020430 (MltA) [BDA13502.1]
GH103
  KAM339_022710 [BDA13730.1]
  KAM339_029690 (Mltβ-1) [BDA14428.1]
  KAM339_032670 (Mltβ-2) [BDA14726.1]
GHnc
  KAM339_045550 [BDA16014.1]
  KAM339_044880 [BDA15947.1]
  KAM339_006690 [BDA12128.1]
  KAM339_021720 [BDA13631.1]
GT1
  KAM339_009010 [BDA12360.1]
GT2
  KAM339_041310 [BDA15590.1]
  KAM339_007250 (fragment) [BDA12184.1]
  KAM339_015370 [BDA12996.1]
  KAM339_009640 [BDA12423.1]
  KAM339_012270 [BDA12686.1]
  KAM339_007230 (fragment) [BDA12182.1]
  KAM339_015390 (RfbG) [BDA12998.1]
GT4+CE4
  KAM339_000770 [BDA11536.1]
GT5
  KAM339_037170 (GlgA) [BDA15176.1]
GT9
  KAM339_041320 [BDA15591.1]
  KAM339_000810 [BDA11540.1]
  KAM339_041300 (RfaF) [BDA15589.1]
  KAM339_000320 [BDA11491.1]
GT19
  KAM339_012040 (LpxB) [BDA12663.1]
GT25
  KAM339_000790 [BDA11538.1]
GT28
  KAM339_004080 (MurG) [BDA11867.1]
GT30
  KAM339_041290 (WaaA) [BDA15588.1]
GT32
  KAM339_000800 [BDA11539.1]
GT35
  KAM339_019620 [BDA13421.1]
GT51
  KAM339_022770 (MtgA) [BDA13736.1]
  KAM339_035180 (MrcB) [BDA14977.1]
  KAM339_032030 (MrcA) [BDA14662.1]
  KAM339_028210 (PbpC) [BDA14280.1]
  KAM339_039080 (fragment) [BDA15367.1]
GT104
  KAM339_032360 [BDA14695.1]
GT119
  KAM339_004070 (FtsW) [BDA11866.1]
  KAM339_032660 (MrdB) [BDA14725.1]
GT121
  KAM339_000780 [BDA11537.1]
GTnc
  KAM339_012250 [BDA12684.1]
CE9
  KAM339_029850 (Nagα-2) [BDA14444.1]
CE11
  KAM339_004130 (LpxC) (fragment) [BDA11872.1]
AA10+CBM73
  KAM339_007090 [BDA12168.1]
CBM4+GH9
  KAM339_011030 [BDA12562.1]
CBM5+GH19
  KAM339_020250 [BDA13484.1]
CBM34+GH13
  KAM339_040750 [BDA15534.1]
CBM41+CBM48+GH13
  KAM339_007320 [BDA12191.1]
CBM48+GH13
  KAM339_008160 (GlgB) [BDA12275.1]
  KAM339_008170 (Glgx-2) [BDA12276.1]
CBM50
  KAM339_001580 [BDA11617.1]
  KAM339_009350 [BDA12394.1]
CBM50+CBM50
  KAM339_035810 (NlpD) [BDA15040.1]
CBM73+GH18+CBM5
  KAM339_034050 [BDA14864.1]
CBMnc
  KAM339_000240 [BDA11483.1]